A KEGG organism pathway
Organism: Propionibacterium acidifaciens (Prokaryotes > Bacteria > Actinomycetota > Propionibacterium)
Projected from a reference pathway through KEGG orthologs, so not all of it need apply to this organism.

[Reaction sequence 1]
Step 1: Nitrate => Nitrite. Nitrite + Acceptor + H2O <=> Nitrate + Reduced acceptor (R00798, EC 1.7.99.-). Catalysed by nitrate reductase / nitrite oxidoreductase, alpha subunit: EGX94_06945; nitrate reductase / nitrite oxidoreductase, beta subunit: narH (EGX94_06940); nitrate reductase gamma subunit: narI (EGX94_06930). Alternatively: Nitrate + Hydroquinone <=> Nitrite + Quinone + H2O (R09497, EC 1.7.5.1). Catalysed by nitrate reductase / nitrite oxidoreductase, alpha subunit: EGX94_06945; nitrate reductase / nitrite oxidoreductase, beta subunit: narH; nitrate reductase gamma subunit: narI.
Step 2: Nitrite => Ammonia. Ammonia + 2 H2O + 6 Ferricytochrome c <=> Nitrite + 6 Ferrocytochrome c + 6 H+ (R05712, EC 1.7.2.2). Catalysed by nitrite reductase (cytochrome c-552): EGX94_01110; cytochrome c nitrite reductase small subunit: nrfH (EGX94_01105).

[Further reactions]
  Nitric oxide => Nitrous oxide. 2 Nitric oxide + 2 Ferrocytochrome c + 2 H+ <=> Nitrous oxide + 2 Ferricytochrome c + H2O (R00294, EC 1.7.2.5). Catalysed by nitric oxide reductase subunit B: EGX94_00465.
  Ammonia => L-Glutamine. ATP + L-Glutamate + Ammonia <=> ADP + Orthophosphate + L-Glutamine (R00253, EC 6.3.1.2). Catalysed by glutamine synthetase: glnA (EGX94_03075), glnA (EGX94_03150).
  L-Glutamate <=> Ammonia. L-Glutamate + NADP+ + H2O <=> 2-Oxoglutarate + Ammonia + NADPH + H+ (R00248, EC 1.4.1.4). Catalysed by glutamate dehydrogenase (NADP+): EGX94_05275.

[Other genes on the map]
  EGX94_06950: NarK/NasA family nitrate transporter [K02575]

The pathway described above: Nitrogen metabolism - Propionibacterium acidifaciens
KEGG pathway pacd00910
Class: Metabolism > Energy metabolism

[Modules complete in this genome]
  Dissimilatory nitrate reduction, nitrate => ammonia (M00530)
